Organism: Brassica oleracea
Source: MapMan bin assignment (PLAZA 5.0)

ATG9-2-18 complex (14):
BolC1t03423H, BolC2t07777H, BolC3t12805H, BolC3t14101H, BolC4t24579H, BolC4t27568H, BolC4t28363H, BolC5t28968H, BolC5t33332H, BolC7t46256H, BolC8t50796H, BolC8t51333H, BolC9t55356H, BolC9t57387H

ATG9-transport factor (1):
BolC4t22332H

MapMan bin: Protein homeostasis > autophagy > phagophore expansion > membrane shuttling
Identifier: 19.3.3.5
Parent bin: Protein homeostasis > autophagy > phagophore expansion
Child terms with annotated genes: Protein homeostasis > autophagy > phagophore expansion > membrane shuttling > ATG9-2-18 membrane-recruiting complex (14); Protein homeostasis > autophagy > phagophore expansion > membrane shuttling > ATG9-transport factor (ATG27) (1)
